Organism: Acidiplasma cupricumulans. Proteins placed by automatic annotation (unreviewed entries).

Member: deoxyhypusine synthase (EC 2.5.1.46). Genes: dys (AOG55_03280, A0A0Q0XMG0)
  [eIF5A protein]-L-lysine + spermidine = [eIF5A protein]-deoxyhypusine + propane-1,3-diamine [RHEA:33299]

Pathway: eIF5A hypusination (protein modification) in Acidiplasma cupricumulans.
